Pathway: Linoleic acid metabolism - Biomphalaria glabrata (bloodfluke planorb)
KEGG pathway bgt00591
Organism: Biomphalaria glabrata (bloodfluke planorb) (Eukaryotes > Animals > other Protostomes > Mollusks)
Projected from a reference pathway through KEGG orthologs, so not all of it need apply to this organism.
Only part of this genome's gene assignments is listed here.
Class: Metabolism > Lipid metabolism

## Reactions
Phosphatidylcholine => Linoleate. Phosphatidylcholine + H2O <=> 1-Acyl-sn-glycero-3-phosphocholine + Linoleate (R07064, EC 3.1.1.4). Catalysed by secretory phospholipase A2: 106050321, 106050350, 106051096, 106055097, 106057940, 106072631, 106074259, 106076932, 106077759; cytosolic phospholipase A2: 106074668; calcium-independent phospholipase A2: 106073292; HRAS-like suppressor 3: 106052945, 106068629.
